# Amino acid metabolism > biosynthesis > glutamate family > glutamate-derived amino acids > proline > alternative pathway > ornithine aminotransferase

Organism: Ananas comosus
Source: MapMan bin assignment (PLAZA 5.0)

Genes assigned to this bin (1):
- LOC109712988 (ornithine aminotransferase, mitochondrial)

Identifier: 4.1.1.1.4.2.2
Parent bin: Amino acid metabolism > biosynthesis > glutamate family > glutamate-derived amino acids > proline > alternative pathway
